Molybdopterin biosynthesis in Sphingomonas psychrotolerans

Class: Cofactor biosynthesis. Proteins placed by automatic annotation (unreviewed entries).

Member: molybdopterin synthase (EC 2.8.1.12). Genes: CVN68_21215 (A0A2K8MJZ0)
  2 [molybdopterin-synthase sulfur-carrier protein]-C-terminal-Gly-aminoethanethioate + cyclic pyranopterin phosphate + H2O = molybdopterin + 2 [molybdopterin-synthase sulfur-carrier protein]-C-terminal Gly-Gly + 2 H(+) [RHEA:26333]
Member: molybdopterin molybdotransferase (EC 2.10.1.1). Genes: CVN68_06360 (A0A2K8MIR5)
  adenylyl-molybdopterin + molybdate = Mo-molybdopterin + AMP + H(+) [RHEA:35047]
Member: GTP 3',8-cyclase (EC 4.1.99.22). Genes: moaA (CVN68_06460, A0A2K8MCT0)
  GTP + AH2 + S-adenosyl-L-methionine = (8S)-3',8-cyclo-7,8-dihydroguanosine 5'-triphosphate + 5'-deoxyadenosine + L-methionine + A + H(+) [RHEA:49576]
Member: cyclic pyranopterin monophosphate synthase (EC 4.6.1.17). Genes: moaC (CVN68_06350, A0A2K8MCR0)
  (8S)-3',8-cyclo-7,8-dihydroguanosine 5'-triphosphate = cyclic pyranopterin phosphate + diphosphate [RHEA:49580]
Other members. Genes: moaB (CVN68_05455, A0A2K8MEV1)
